Organism: Carica papaya
Source: MapMan bin assignment (PLAZA 5.0)

Genes assigned to this bin (1):
- Cpa.g.sc95.29

MapMan bin: Protein translocation > mitochondrion > outer mitochondrion membrane SAM insertion system > component Metaxin
Identifier: 23.2.2.2
Parent bin: Protein translocation > mitochondrion > outer mitochondrion membrane SAM insertion system
